A KEGG organism pathway
Organism: Devosia neptuniae (Prokaryotes > Bacteria > Alphaproteobacteria > Devosia)
Derived from the reference map by orthology, which does not show that the pathway is active here.

## Reaction sequence 1
(1) L-Glutamate => gamma-L-Glutamyl-L-cysteine. ATP + L-Glutamate + L-Cysteine <=> ADP + Orthophosphate + gamma-L-Glutamyl-L-cysteine (R00894, EC 6.3.2.2). Catalysed by glutamate---cysteine ligase: N8A98_04610.
(2) gamma-L-Glutamyl-L-cysteine => Glutathione. ATP + gamma-L-Glutamyl-L-cysteine + Glycine <=> ADP + Orthophosphate + Glutathione (R00497, EC 6.3.2.3). Catalysed by glutathione synthase: N8A98_03215, gshB (N8A98_09260).

## Further reactions
5-Oxoproline => L-Glutamate. ATP + 5-Oxoproline + 2 H2O <=> ADP + Orthophosphate + L-Glutamate (R00251, EC 3.5.2.9). Catalysed by 5-oxoprolinase (ATP-hydrolysing) subunit A: N8A98_20540.
NADPH + Glutathione disulfide => NADP+ + Glutathione. 2 Glutathione + NADP+ <=> Glutathione disulfide + NADPH + H+ (R00115, EC 1.8.1.7). Catalysed by glutathione reductase (NADPH): gorA (N8A98_23145).
Glutathione => Glutathione disulfide. Hydrogen peroxide + 2 Glutathione <=> Glutathione disulfide + 2 H2O (R00274, EC 1.11.1.9). Catalysed by glutathione peroxidase: N8A98_08655.
Glutathione => Cys-Gly + L-Glutamate. Glutathione + H2O <=> Cys-Gly + L-Glutamate (R00494, EC 3.4.19.13). Catalysed by gamma-glutamyltranspeptidase / glutathione hydrolase: N8A98_16410.
Cys-Gly => Glycine + L-Cysteine. Cys-Gly + H2O <=> L-Cysteine + Glycine (R00899, EC 3.4.11.1, 3.4.11.2). Catalysed by leucyl aminopeptidase: N8A98_00895, N8A98_06110, N8A98_21990; aminopeptidase N: pepN (N8A98_23260).
Glutathione + L-Amino acid => (5-L-Glutamyl)-L-amino acid + Cys-Gly. Glutathione + L-Amino acid <=> Cys-Gly + (5-L-Glutamyl)-L-amino acid (R01262, EC 2.3.2.2). Catalysed by gamma-glutamyltranspeptidase / glutathione hydrolase: N8A98_16410.
RX + Glutathione => R-S-Glutathione. RX + Glutathione <=> Halide + R-S-Glutathione (R03522, EC 2.5.1.18). Catalysed by glutathione S-transferase: N8A98_03450, N8A98_08580, N8A98_10665, N8A98_11540, N8A98_13315, N8A98_13640, N8A98_14170, N8A98_16735, N8A98_18600, N8A98_20830.
R-S-Glutathione => R-S-Cysteinylglycine + L-Glutamate. R-S-Glutathione + H2O <=> R-S-Cysteinylglycine + L-Glutamate (R03916, EC 2.3.2.2). Catalysed by gamma-glutamyltranspeptidase / glutathione hydrolase: N8A98_16410.
R-S-Cysteinylglycine => S-Substituted L-cysteine + Glycine. R-S-Cysteinylglycine + H2O <=> S-Substituted L-cysteine + Glycine (R04951, EC 3.4.11.1, 3.4.11.2). Catalysed by leucyl aminopeptidase: N8A98_00895, N8A98_06110, N8A98_21990; aminopeptidase N: pepN.
Glutathione <=> Cys-Gly + 5-Oxoproline (R11861, EC 4.3.2.7). Catalysed by glutathione-specific gamma-glutamylcyclotransferase: N8A98_10880, N8A98_10930.
Glutathione => Glutathione disulfide. 2 Glutathione + ROOH <=> Glutathione disulfide + H2O + ROH (R12578, EC 1.11.1.27). Catalysed by glutaredoxin/glutathione-dependent peroxiredoxin: N8A98_04450.
NADP+ => NADPH. Isocitrate + NADP+ <=> 2-Oxoglutarate + CO2 + NADPH + H+ (R00267, EC 1.1.1.42). Catalysed by isocitrate dehydrogenase: N8A98_16975.
NADP+ => NADPH. 6-Phospho-D-gluconate + NADP+ <=> D-Ribulose 5-phosphate + CO2 + NADPH + H+ (R01528, EC 1.1.1.44). Catalysed by 6-phosphogluconate dehydrogenase: gndA (N8A98_17275).
NADP+ => NADPH. beta-D-Glucose 6-phosphate + NADP+ <=> D-Glucono-1,5-lactone 6-phosphate + NADPH + H+ (R02736, EC 1.1.1.363, 1.1.1.49). Catalysed by glucose-6-phosphate 1-dehydrogenase: zwf (N8A98_04670).
L-Ornithine => Putrescine. L-Ornithine <=> Putrescine + CO2 (R00670, EC 4.1.1.17). Catalysed by ornithine decarboxylase: N8A98_18465.

This pathway is Glutathione metabolism - Devosia neptuniae.
KEGG pathway dnp00480
Class: Metabolism > Metabolism of other amino acids

## Modules complete in this genome
Glutathione biosynthesis, glutamate => glutathione (M00118)
